Organism: Phaeomoniella chlamydospora. Proteins placed by automatic annotation (unreviewed entries).

Sub-pathway: XMP from IMP
Step 1 of 1: IMP dehydrogenase (EC 1.1.1.205). Genes: UCRPC4_g05239 (A0A0G2E6R5)
  IMP + NAD(+) + H2O = XMP + NADH + H(+) [RHEA:11708]

Pathway: XMP biosynthesis via de novo pathway (purine metabolism) in Phaeomoniella chlamydospora.
